Sulfur relay system - Hydrocarboniclastica marina
KEGG pathway hmi04122
Organism: Hydrocarboniclastica marina (Prokaryotes > Bacteria > other Gammaproteobacteria > Hydrocarboniclastica)
Genes are placed on KEGG's reference pathway by orthology. The organism may not use every step.
Class: Genetic Information Processing > Folding, sorting and degradation

Interactions and regulation (reference wiring, genes placed by orthology)
- soil367_08040 [iscS]/soil367_16955 [iscS] activates soil367_12185 [TST].
- soil367_08040 [iscS]/soil367_16955 [iscS] activates soil367_06775 [tusA]/soil367_07775 [tusA].
- soil367_06775 [tusA]/soil367_07775 [tusA] activates soil367_09635 [tusD].
- soil367_09635 [tusD] activates tusC and tusE.
- tusE activates soil367_06865 [mnmA] by binding.
- soil367_16360 [moaD] binds soil367_04465 [moeB].
- soil367_16360 [moaD] activates soil367_16365 [MOCS2B].
- soil367_08040 [iscS]/soil367_16955 [iscS] activates soil367_04465 [moeB].
- soil367_09645 [tusB] activates tusC.

Genes
- soil367_08040: IscS subfamily cysteine desulfurase [K04487; EC 2.8.1.7]
- soil367_16955: cysteine desulfurase [K04487; EC 2.8.1.7]
- soil367_12185: sulfurtransferase [K01011; EC 2.8.1.1, 2.8.1.2]
- soil367_06775: sulfurtransferase TusA [K04085; EC 2.8.1.-]
- soil367_07775: response regulator SirA [K04085; EC 2.8.1.-]
- soil367_09645: sulfurtransferase complex subunit TusB [K07237]
- tusC (soil367_09640): sulfurtransferase complex subunit TusC [K07236]
- soil367_09635: sulfurtransferase complex subunit TusD [K07235; EC 2.8.1.-]
- [EC:2.8.1.-]
- tusE (soil367_09650): TusE/DsrC/DsvC family sulfur relay protein [K11179; EC 2.8.1.-]
- soil367_06865: tRNA 2-thiouridine(34) synthase MnmA [K00566; EC 2.8.1.13]
- soil367_16365: molybdenum cofactor biosynthesis protein MoaE [K03635; EC 2.8.1.12]
- moaA (soil367_17545): GTP 3',8-cyclase MoaA [K03639; EC 4.1.99.22]
- soil367_16360: molybdopterin synthase sulfur carrier subunit [K03636]
- soil367_04465: HesA/MoeB/ThiF family protein [K21029; EC 2.7.7.80]
- moaC (soil367_03955): cyclic pyranopterin monophosphate synthase MoaC [K03637; EC 4.6.1.17]
- moaB (soil367_16350): molybdenum cofactor biosynthesis protein [K03638; EC 2.7.7.75]
- soil367_15680: sulfur carrier protein ThiS [K03154]
